Pentose and glucuronate interconversions - Candidatus Electrothrix communis
KEGG pathway ecom00040
Organism: Candidatus Electrothrix communis (Prokaryotes > Bacteria > Thermodesulfobacteriota > Electrothrix)
Genes are placed on KEGG's reference pathway by orthology. The organism may not use every step.
Class: Metabolism > Carbohydrate metabolism

Reactions
* UDP-glucose <=> UDP-glucuronate. UDP-glucose + H2O + 2 NAD+ <=> UDP-glucuronate + 2 NADH + 2 H+ (R00286, EC 1.1.1.22). Catalysed by UDPglucose 6-dehydrogenase: QTN59_14140.
* D-Glucuronate <=> L-Gulonate. L-Gulonate + NADP+ <=> D-Glucuronate + NADPH + H+ (R01481, EC 1.1.1.2). Catalysed by alcohol dehydrogenase (NADP+): QTN59_10180.
* D-Glucose 1-phosphate => UDP-glucose. UTP + D-Glucose 1-phosphate <=> Diphosphate + UDP-glucose (R00289, EC 2.7.7.9). Catalysed by UTP--glucose-1-phosphate uridylyltransferase: galU (QTN59_01785).
* D-Ribulose 5-phosphate <=> D-Xylulose 5-phosphate (R01529, EC 5.1.3.1). Catalysed by ribulose-phosphate 3-epimerase: rpe (QTN59_16535).
